DTDP-L-rhamnose biosynthesis in Myroides odoratus

Class: Carbohydrate biosynthesis. Proteins placed by automatic annotation (unreviewed entries).

Member: dTDP-4-dehydrorhamnose 3,5-epimerase (EC 5.1.3.13). Genes: rfbC (NCTC11179_02771, A0A378U2B0)
  dTDP-4-dehydro-6-deoxy-alpha-D-glucose = dTDP-4-dehydro-beta-L-rhamnose [RHEA:16969]
Member: dTDP-4-dehydrorhamnose reductase (EC 1.1.1.133). Genes: rmlD (NCTC11179_02770, A0A378U2A4)
  dTDP-beta-L-rhamnose + NADP(+) = dTDP-4-dehydro-beta-L-rhamnose + NADPH + H(+) [RHEA:21796]
